Organism: Catellatospora coxensis. Proteins placed by automatic annotation (unreviewed entries).

Sub-pathway: GMP from XMP (L-Gln route)
Step 1 of 1: GMP synthase (glutamine-hydrolyzing) (EC 6.3.5.2). Genes: guaA_2 (Cco03nite_24340, A0A8J3P6N4)
  XMP + L-glutamine + ATP + H2O = GMP + L-glutamate + AMP + diphosphate + 2 H(+) [RHEA:11680]

Pathway: GMP biosynthesis (purine metabolism) in Catellatospora coxensis.
